Squalene and cholesterol synthesis in Lactobacillus gasseri ERR1203930
Subsystem of AGORA2 Lactobacillus gasseri ERR1203930, a genome-scale metabolic model of Lactobacillus gasseri ERR1203930, version 2.01. It holds 5 reactions and 5 genes.
Reactions are grouped by the subsystem they have in other AGORA2 strains.

reaction | equation | compartment | EC | gene rule | PMID
Hydroxymethylglutaryl CoA synthase | CoA + H+ + Hydroxymethylglutaryl-CoA <=> Acetoacetyl-CoA + Acetyl-CoA + H2O | cytoplasm | 2.3.3.10 | ERR1203930.contigs.RAST.CDS.886 | -
Mevalonate Kinase (ATP) Cytosol | ATP + (R)-mevalonate => (R)-5-phosphonatomevalonate(3-) + ADP + H+ | cytoplasm | - | ERR1203930.contigs.RAST.CDS.1865 | -
Phosphomevalonate Kinase, Cytosol | (R)-5-phosphonatomevalonate(3-) + ATP => (R)-5-Diphosphomevalonate + ADP | cytoplasm | - | ERR1203930.contigs.RAST.CDS.1863 | -
Diphosphomevalonate Decarboxylase, Cytosol | (R)-5-Diphosphomevalonate + ATP => ADP + CO2 + Isopentenyl diphosphate + phosphate | cytoplasm | - | ERR1203930.contigs.RAST.CDS.1864 | -
Isopentenyl-Diphosphate D-Isomerase | Isopentenyl diphosphate <=> Dimethylallyl diphosphate | cytoplasm | 5.3.3.2 | ERR1203930.contigs.RAST.CDS.1862 | -

Genes: ERR1203930.contigs.RAST.CDS.1864, ERR1203930.contigs.RAST.CDS.886, ERR1203930.contigs.RAST.CDS.1862, ERR1203930.contigs.RAST.CDS.1865, ERR1203930.contigs.RAST.CDS.1863